MapMan bin: Vesicle trafficking > Coat protein I (COPI) coatomer machinery
Species: Galdieria sulphuraria
Database: MapMan bin assignment (Mercator4 X4, Ensembl Plants 39)
Identifier: 22.3
Parent bin: Vesicle trafficking
Child terms with annotated genes: Vesicle trafficking > Coat protein I (COPI) coatomer machinery > coat protein complex (7); Vesicle trafficking > Coat protein I (COPI) coatomer machinery > coat protein recruiting (6); Vesicle trafficking > Coat protein I (COPI) coatomer machinery > ARF-GTPase guanyl-nucleotide exchange factor (ARF-GEF) activities (1); Vesicle trafficking > Coat protein I (COPI) coatomer machinery > ARF-GTPase-activating (ARF-GAP) activities (3); Vesicle trafficking > Coat protein I (COPI) coatomer machinery > trafficking regulation (2)

Vesicle trafficking > Coat protein I (COPI) coatomer machinery > coat protein complex (7):
Gasu_12810 Gasu_13450 Gasu_30240 Gasu_36000 Gasu_44690 Gasu_47450 Gasu_55600

Vesicle trafficking > Coat protein I (COPI) coatomer machinery > coat protein recruiting (6):
Gasu_36220 Gasu_28810 Gasu_30140 Gasu_10100 Gasu_53000 Gasu_57450

Vesicle trafficking > Coat protein I (COPI) coatomer machinery > ARF-GTPase guanyl-nucleotide exchange factor (ARF-GEF) activities (1):
- Gasu_38230 (guanine nucleotide exchange family protein)

Vesicle trafficking > Coat protein I (COPI) coatomer machinery > ARF-GTPase-activating (ARF-GAP) activities (3):
- Gasu_13750 (ADP-ribosylation factor GTPase-activating protein 1)
- Gasu_41330 (ADP-ribosylation factor GTPase-activating protein 2/3)
- Gasu_59300 (stromal membrane-associated protein)

Vesicle trafficking > Coat protein I (COPI) coatomer machinery > trafficking regulation (2):
Gasu_02640 Gasu_15420
